Organism: Scopulibacillus darangshiensis. Proteins placed by automatic annotation (unreviewed entries).

Sub-pathway: (R)-pantoate from 3-methyl-2-oxobutanoate
Step 1 of 2: 3-methyl-2-oxobutanoate hydroxymethyltransferase (EC 2.1.2.11). Genes: panB (EV207_102104, A0A4R2PBC8)
  (6R)-5,10-methylene-5,6,7,8-tetrahydrofolate + 3-methyl-2-oxobutanoate + H2O = 2-dehydropantoate + (6S)-5,6,7,8-tetrahydrofolate [RHEA:11824]
Step 2 of 2: 2-dehydropantoate 2-reductase (EC 1.1.1.169). Genes: EV207_13333 (A0A4R2NN10), EV207_1121 (A0A4R2P2W0)
  (R)-pantoate + NADP(+) = 2-dehydropantoate + NADPH + H(+) [RHEA:16233]

Sub-pathway: beta-alanine from L-aspartate
Step 1 of 1: aspartate 1-decarboxylase (EC 4.1.1.11). Genes: panD (EV207_102102, A0A4R2P9K8)
  L-aspartate + H(+) = beta-alanine + CO2 [RHEA:19497]

Sub-pathway: (R)-pantothenate from (R)-pantoate and beta-alanine
Step 1 of 1: pantoate--beta-alanine ligase (AMP-forming) (EC 6.3.2.1). Genes: panC (EV207_102103, A0A4R2P9C1)
  (R)-pantoate + beta-alanine + ATP = (R)-pantothenate + AMP + diphosphate + H(+) [RHEA:10912]

Pathway: (R)-pantothenate biosynthesis (cofactor biosynthesis) in Scopulibacillus darangshiensis.
